Organism: Micromonospora viridifaciens. Proteins placed by automatic annotation (unreviewed entries).

Sub-pathway: GMP from XMP (L-Gln route)
Step 1 of 1: GMP synthase (glutamine-hydrolyzing) (EC 6.3.5.2). Genes: guaA (GA0074695_1131, A0A1C4V575)
  XMP + L-glutamine + ATP + H2O = GMP + L-glutamate + AMP + diphosphate + 2 H(+) [RHEA:11680]

Pathway: GMP biosynthesis (purine metabolism) in Micromonospora viridifaciens.
